# Protein biosynthesis > translation elongation > eEF5(eIF5A) poly-P/G elongation factor

Organism: Galdieria sulphuraria
Source: MapMan bin assignment (Mercator4 X4, Ensembl Plants 39)

Genes assigned to this bin (1):
- Gasu_17370 (translation initiation factor eIF-5A)

Identifier: 17.4.5
Parent bin: Protein biosynthesis > translation elongation
